A KEGG organism pathway
Organism: Psychrobacter cryohalolentis (Prokaryotes > Bacteria > other Gammaproteobacteria > Psychrobacter)
Genes are placed on KEGG's reference pathway by orthology. The organism may not use every step.

[Reaction sequence 1]
Step 1: 5-Phospho-alpha-D-ribose 1-diphosphate + L-Glutamine => 5-Phosphoribosylamine. 5-Phosphoribosylamine + Diphosphate + L-Glutamate <=> L-Glutamine + 5-Phospho-alpha-D-ribose 1-diphosphate + H2O (R01072, EC 2.4.2.14). Catalysed by amidophosphoribosyltransferase: Pcryo_1103.
Step 2: 5-Phosphoribosylamine => 5'-Phosphoribosylglycinamide. ATP + 5-Phosphoribosylamine + Glycine <=> ADP + Orthophosphate + 5'-Phosphoribosylglycinamide (R04144, EC 6.3.4.13). Catalysed by phosphoribosylamine---glycine ligase: Pcryo_1401.
Step 3: 5'-Phosphoribosylglycinamide => 5'-Phosphoribosyl-N-formylglycinamide. 10-Formyltetrahydrofolate + 5'-Phosphoribosylglycinamide <=> Tetrahydrofolate + 5'-Phosphoribosyl-N-formylglycinamide (R04325, EC 2.1.2.2). Catalysed by phosphoribosylglycinamide formyltransferase 1: Pcryo_1857.
Step 4: 5'-Phosphoribosyl-N-formylglycinamide => 2-(Formamido)-N1-(5'-phosphoribosyl)acetamidine. ATP + 5'-Phosphoribosyl-N-formylglycinamide + L-Glutamine + H2O <=> ADP + Orthophosphate + 2-(Formamido)-N1-(5'-phosphoribosyl)acetamidine + L-Glutamate (R04463, EC 6.3.5.3). Catalysed by phosphoribosylformylglycinamidine synthase: Pcryo_0208.
Step 5: 2-(Formamido)-N1-(5'-phosphoribosyl)acetamidine => Aminoimidazole ribotide. ATP + 2-(Formamido)-N1-(5'-phosphoribosyl)acetamidine <=> ADP + Orthophosphate + Aminoimidazole ribotide (R04208, EC 6.3.3.1). Catalysed by phosphoribosylformylglycinamidine cyclo-ligase: Pcryo_1856.
Step 6: Aminoimidazole ribotide => 5-Carboxyamino-1-(5-phospho-D-ribosyl)imidazole. ATP + Aminoimidazole ribotide + HCO3- <=> ADP + Orthophosphate + 5-Carboxyamino-1-(5-phospho-D-ribosyl)imidazole (R07404, EC 6.3.4.18). Catalysed by 5-(carboxyamino)imidazole ribonucleotide synthase: Pcryo_0302.
Step 7: 5-Carboxyamino-1-(5-phospho-D-ribosyl)imidazole <=> 1-(5-Phospho-D-ribosyl)-5-amino-4-imidazolecarboxylate (R07405, EC 5.4.99.18). Catalysed by 5-(carboxyamino)imidazole ribonucleotide mutase: Pcryo_0303.
Step 8: 1-(5-Phospho-D-ribosyl)-5-amino-4-imidazolecarboxylate <=> 1-(5'-Phosphoribosyl)-5-amino-4-(N-succinocarboxamide)-imidazole. ATP + 1-(5-Phospho-D-ribosyl)-5-amino-4-imidazolecarboxylate + L-Aspartate <=> ADP + Orthophosphate + 1-(5'-Phosphoribosyl)-5-amino-4-(N-succinocarboxamide)-imidazole (R04591, EC 6.3.2.6). Catalysed by phosphoribosylaminoimidazole-succinocarboxamide synthase: Pcryo_0160.
Step 9: 1-(5'-Phosphoribosyl)-5-amino-4-(N-succinocarboxamide)-imidazole <=> 1-(5'-Phosphoribosyl)-5-amino-4-imidazolecarboxamide. 1-(5'-Phosphoribosyl)-5-amino-4-(N-succinocarboxamide)-imidazole <=> Fumarate + 1-(5'-Phosphoribosyl)-5-amino-4-imidazolecarboxamide (R04559, EC 4.3.2.2). Catalysed by adenylosuccinate lyase: Pcryo_1146.
Step 10: 1-(5'-Phosphoribosyl)-5-amino-4-imidazolecarboxamide => 1-(5'-Phosphoribosyl)-5-formamido-4-imidazolecarboxamide. 10-Formyltetrahydrofolate + 1-(5'-Phosphoribosyl)-5-amino-4-imidazolecarboxamide <=> Tetrahydrofolate + 1-(5'-Phosphoribosyl)-5-formamido-4-imidazolecarboxamide (R04560, EC 2.1.2.3). Catalysed by phosphoribosylaminoimidazolecarboxamide formyltransferase / IMP cyclohydrolase: Pcryo_1651.
Step 11: 1-(5'-Phosphoribosyl)-5-formamido-4-imidazolecarboxamide <=> IMP. IMP + H2O <=> 1-(5'-Phosphoribosyl)-5-formamido-4-imidazolecarboxamide (R01127, EC 3.5.4.10). Catalysed by phosphoribosylaminoimidazolecarboxamide formyltransferase / IMP cyclohydrolase: Pcryo_1651.

[Reaction sequence 2 (genes listed for only part of it)]
Step 1: AMP => IMP. Reaction R00181. No gene is listed for this step.
Step 2: IMP => Inosine. IMP + H2O <=> Inosine + Orthophosphate (R01126, EC 3.1.3.5). Catalysed by 5'-nucleotidase: Pcryo_2257; 5'/3'-nucleotidase: Pcryo_0660.
Step 3: From the substrate of step 1: AMP => Adenosine. AMP + H2O <=> Adenosine + Orthophosphate (R00183, EC 3.1.3.5). Catalysed by 5'-nucleotidase: Pcryo_2257; 5'/3'-nucleotidase: Pcryo_0660.
Step 4: Adenosine => Inosine. Adenosine + H2O <=> Inosine + Ammonia (R01560, EC 3.5.4.4). Catalysed by purine-nucleoside/S-methyl-5'-thioadenosine phosphorylase / adenosine deaminase: Pcryo_1128.
Step 5: Inosine <=> Hypoxanthine. Inosine + Orthophosphate <=> Hypoxanthine + alpha-D-Ribose 1-phosphate (R01863, EC 2.4.2.1). Catalysed by purine-nucleoside/S-methyl-5'-thioadenosine phosphorylase / adenosine deaminase: Pcryo_1128; purine/pyrimidine-nucleoside phosphorylase: Pcryo_0835, Pcryo_0064.
Step 6: Hypoxanthine => Xanthine. Hypoxanthine + NAD+ + H2O <=> Xanthine + NADH + H+ (R01768, EC 1.17.1.4). Catalysed by xanthine dehydrogenase YagR molybdenum-binding subunit: Pcryo_1807; xanthine dehydrogenase YagS FAD-binding subunit: Pcryo_1808; xanthine dehydrogenase small subunit: Pcryo_1140; xanthine dehydrogenase large subunit: Pcryo_1141; xanthine dehydrogenase YagT iron-sulfur-binding subunit: Pcryo_1809.
Step 7: Xanthine => Urate. Xanthine + NAD+ + H2O <=> Urate + NADH + H+ (R02103, EC 1.17.1.4). Catalysed by xanthine dehydrogenase YagR molybdenum-binding subunit: Pcryo_1807; xanthine dehydrogenase YagS FAD-binding subunit: Pcryo_1808; xanthine dehydrogenase small subunit: Pcryo_1140; xanthine dehydrogenase large subunit: Pcryo_1141; xanthine dehydrogenase YagT iron-sulfur-binding subunit: Pcryo_1809.

[Reaction sequence 3]
Step 1: IMP => Xanthosine 5'-phosphate. IMP + NAD+ + H2O <=> Xanthosine 5'-phosphate + NADH + H+ (R01130, EC 1.1.1.205). Catalysed by IMP dehydrogenase: Pcryo_1005.
Step 2: Xanthosine 5'-phosphate => GMP. ATP + Xanthosine 5'-phosphate + Ammonia <=> AMP + Diphosphate + GMP (R01230, EC 6.3.5.2). Catalysed by GMP synthase (glutamine-hydrolysing): Pcryo_0016. Alternatively: ATP + Xanthosine 5'-phosphate + L-Glutamine + H2O <=> AMP + Diphosphate + GMP + L-Glutamate (R01231, EC 6.3.5.2). Catalysed by GMP synthase (glutamine-hydrolysing): Pcryo_0016.
Step 3: GMP <=> GDP. ATP + GMP <=> ADP + GDP (R00332, EC 2.7.4.8). Catalysed by guanylate kinase: Pcryo_2003.
Step 4: GDP <=> GTP. ATP + GDP <=> ADP + GTP (R00330, EC 2.7.4.6). Catalysed by nucleoside-diphosphate kinase: Pcryo_0647.

[Reaction sequence 4]
Step 1: IMP => N6-(1,2-Dicarboxyethyl)-AMP. GTP + IMP + L-Aspartate <=> GDP + Orthophosphate + N6-(1,2-Dicarboxyethyl)-AMP (R01135, EC 6.3.4.4). Catalysed by adenylosuccinate synthase: Pcryo_0645.
Step 2: N6-(1,2-Dicarboxyethyl)-AMP => AMP. N6-(1,2-Dicarboxyethyl)-AMP <=> Fumarate + AMP (R01083, EC 4.3.2.2). Catalysed by adenylosuccinate lyase: Pcryo_1146.
Step 3: AMP <=> ADP. ATP + AMP <=> 2 ADP (R00127, EC 2.7.4.3). Catalysed by adenylate kinase: Pcryo_1739.
Step 4: ADP <=> ATP. ATP + NDP <=> ADP + Nucleoside triphosphate (R00331, EC 2.7.4.6). Catalysed by nucleoside-diphosphate kinase: Pcryo_0647.

[Reaction sequence 5]
Step 1: ADP => dADP. dADP + Thioredoxin disulfide + H2O <=> Thioredoxin + ADP (R02017, EC 1.17.4.1). Catalysed by ribonucleoside-diphosphate reductase alpha chain: Pcryo_1122; ribonucleoside-diphosphate reductase beta chain: Pcryo_1117.
Step 2: dADP <=> dATP. ATP + dADP <=> ADP + dATP (R01137, EC 2.7.4.6). Catalysed by nucleoside-diphosphate kinase: Pcryo_0647.
Step 3: New starting compound: GDP => dGDP. dGDP + Thioredoxin disulfide + H2O <=> GDP + Thioredoxin (R02019, EC 1.17.4.1). Catalysed by ribonucleoside-diphosphate reductase alpha chain: Pcryo_1122; ribonucleoside-diphosphate reductase beta chain: Pcryo_1117.
Step 4: dGDP <=> dGTP. ATP + dGDP <=> ADP + dGTP (R01857, EC 2.7.4.6). Catalysed by nucleoside-diphosphate kinase: Pcryo_0647.
Step 5: New starting compound: CDP => dCDP. dCDP + Thioredoxin disulfide + H2O <=> Thioredoxin + CDP (R02024, EC 1.17.4.1). Catalysed by ribonucleoside-diphosphate reductase alpha chain: Pcryo_1122; ribonucleoside-diphosphate reductase beta chain: Pcryo_1117.
Step 6: dCDP => dCTP. ATP + dCDP <=> ADP + dCTP (R02326, EC 2.7.4.6). Catalysed by nucleoside-diphosphate kinase: Pcryo_0647.
Step 7: New starting compound: UDP => dUDP. dUDP + Thioredoxin disulfide + H2O <=> Thioredoxin + UDP (R02018, EC 1.17.4.1). Catalysed by ribonucleoside-diphosphate reductase alpha chain: Pcryo_1122; ribonucleoside-diphosphate reductase beta chain: Pcryo_1117.
Step 8: dUDP => dUTP. ATP + dUDP <=> ADP + dUTP (R02331, EC 2.7.4.6). Catalysed by nucleoside-diphosphate kinase: Pcryo_0647.

[Reaction sequence 6]
Step 1: GMP => Guanosine. GMP + H2O <=> Guanosine + Orthophosphate (R01227, EC 3.1.3.5). Catalysed by 5'-nucleotidase: Pcryo_2257; 5'/3'-nucleotidase: Pcryo_0660.
Step 2: Guanosine <=> Guanine. Guanosine + Orthophosphate <=> Guanine + alpha-D-Ribose 1-phosphate (R02147, EC 2.4.2.1). Catalysed by purine-nucleoside/S-methyl-5'-thioadenosine phosphorylase / adenosine deaminase: Pcryo_1128; purine/pyrimidine-nucleoside phosphorylase: Pcryo_0835, Pcryo_0064.
Step 3: Guanine => Xanthine. Guanine + H2O <=> Xanthine + Ammonia (R01676, EC 3.5.4.3). Catalysed by guanine deaminase: Pcryo_1143.
Step 4: Xanthine => Urate. Reaction R02103 (Pcryo_1807, Pcryo_1808, Pcryo_1140, Pcryo_1141, Pcryo_1809), as in step 7 of reaction sequence 2.

[Reaction sequence 7 (genes listed for only part of it)]
Step 1: Xanthine => Urate. Reaction R02103 (Pcryo_1807, Pcryo_1808, Pcryo_1140, Pcryo_1141, Pcryo_1809), as in step 7 of reaction sequence 2.
Step 2: Urate => 5-Hydroxyisourate. Reaction R02106 or R09514. No gene is listed for this step.
Step 3: 5-Hydroxyisourate => 5-Hydroxy-2-oxo-4-ureido-2,5-dihydro-1H-imidazole-5-carboxylate. 5-Hydroxyisourate + H2O <=> 5-Hydroxy-2-oxo-4-ureido-2,5-dihydro-1H-imidazole-5-carboxylate (R06601, EC 3.5.2.17). Catalysed by 5-hydroxyisourate hydrolase: Pcryo_1916.
Step 4: 5-Hydroxy-2-oxo-4-ureido-2,5-dihydro-1H-imidazole-5-carboxylate => (S)-Allantoin. 5-Hydroxy-2-oxo-4-ureido-2,5-dihydro-1H-imidazole-5-carboxylate <=> (S)-Allantoin + CO2 (R06604, EC 4.1.1.97). Catalysed by 2-oxo-4-hydroxy-4-carboxy-5-ureidoimidazoline decarboxylase: Pcryo_1915.
Step 5: (S)-Allantoin <=> Allantoate. (S)-Allantoin + H2O <=> Allantoate (R02425, EC 3.5.2.5). Catalysed by allantoinase: Pcryo_1919.
Step 6: Allantoate <=> Urea. Reaction R02422. No gene is listed for this step.

[Further reactions]
D-Ribose 5-phosphate => 5-Phospho-alpha-D-ribose 1-diphosphate. ATP + D-Ribose 5-phosphate <=> AMP + 5-Phospho-alpha-D-ribose 1-diphosphate (R01049, EC 2.7.6.1). Catalysed by ribose-phosphate pyrophosphokinase: Pcryo_0185.
1-(5'-Phosphoribosyl)-5-amino-4-imidazolecarboxamide <=> 5-Amino-4-imidazolecarboxyamide. 1-(5'-Phosphoribosyl)-5-amino-4-imidazolecarboxamide + Diphosphate <=> 5-Amino-4-imidazolecarboxyamide + 5-Phospho-alpha-D-ribose 1-diphosphate (R04378, EC 2.4.2.7). Catalysed by adenine phosphoribosyltransferase: Pcryo_1201.
Adenine => Hypoxanthine. Adenine + H2O <=> Hypoxanthine + Ammonia (R01244, EC 3.5.4.2). Catalysed by adenine deaminase: Pcryo_0456.
Hypoxanthine => IMP. IMP + Diphosphate <=> Hypoxanthine + 5-Phospho-alpha-D-ribose 1-diphosphate (R01132, EC 2.4.2.8). Catalysed by hypoxanthine phosphoribosyltransferase: Pcryo_1293.
dAMP <=> dADP. ATP + dAMP <=> ADP + dADP (R01547, EC 2.7.4.3). Catalysed by adenylate kinase: Pcryo_1739.
dAMP <=> Deoxyadenosine. dAMP + H2O <=> Deoxyadenosine + Orthophosphate (R02088, EC 3.1.3.5). Catalysed by 5'-nucleotidase: Pcryo_2257; 5'/3'-nucleotidase: Pcryo_0660.
AMP <=> Adenine. AMP + Diphosphate <=> Adenine + 5-Phospho-alpha-D-ribose 1-diphosphate (R00190, EC 2.4.2.7). Catalysed by adenine phosphoribosyltransferase: Pcryo_1201.
Adenosine <=> Adenine. Adenosine + Orthophosphate <=> Adenine + alpha-D-Ribose 1-phosphate (R01561, EC 2.4.2.1). Catalysed by purine-nucleoside/S-methyl-5'-thioadenosine phosphorylase / adenosine deaminase: Pcryo_1128; purine/pyrimidine-nucleoside phosphorylase: Pcryo_0835, Pcryo_0064.
Xanthine => Xanthosine 5'-phosphate. Xanthosine 5'-phosphate + Diphosphate <=> Xanthine + 5-Phospho-alpha-D-ribose 1-diphosphate (R02142, EC 2.4.2.8). Catalysed by hypoxanthine phosphoribosyltransferase: Pcryo_1293.
Xanthosine 5'-phosphate => Xanthosine. Xanthosine 5'-phosphate + H2O <=> Xanthosine + Orthophosphate (R02719, EC 3.1.3.5). Catalysed by 5'-nucleotidase: Pcryo_2257; 5'/3'-nucleotidase: Pcryo_0660.
Xanthosine <=> Xanthine. Xanthosine + Orthophosphate <=> Xanthine + alpha-D-Ribose 1-phosphate (R02297, EC 2.4.2.1). Catalysed by purine/pyrimidine-nucleoside phosphorylase: Pcryo_0835, Pcryo_0064.
(S)-Allantoin <=> (R)(-)-Allantoin (R03925, EC 5.1.99.3). Catalysed by allantoin racemase: Pcryo_0404.
(S)-Ureidoglycine => (S)-Ureidoglycolate. (S)-Ureidoglycine + H2O <=> (S)-Ureidoglycolate + Ammonia (R05554, EC 3.5.3.26). Catalysed by (S)-ureidoglycine aminohydrolase: Pcryo_1921.
(S)-Ureidoglycolate <=> Urea + Glyoxylate. (S)-Ureidoglycolate <=> Glyoxylate + Urea (R00776, EC 4.3.2.3). Catalysed by ureidoglycolate lyase: Pcryo_1920.
Urea => HCO3- + Ammonia. Urea + 2 H2O <=> HCO3- + 2 Ammonia (R13420, EC 3.5.1.5). Catalysed by urease subunit alpha: Pcryo_0882, Pcryo_0986; urease subunit beta: Pcryo_0881; urease subunit gamma: Pcryo_0880, Pcryo_0988.
P1,P4-Bis(5'-adenosyl)tetraphosphate => ADP. P1,P4-Bis(5'-adenosyl)tetraphosphate + H2O <=> 2 ADP (R00125, EC 3.6.1.41). Catalysed by bis(5'-nucleosyl)-tetraphosphatase (symmetrical): Pcryo_1455.
ATP => AMP. ATP + H2O <=> AMP + Diphosphate (R00087, EC 3.6.1.9). Catalysed by nucleoside triphosphate diphosphatase: Pcryo_0121.
ATP => 3',5'-Cyclic AMP. ATP <=> 3',5'-Cyclic AMP + Diphosphate (R00089, EC 4.6.1.1). Catalysed by adenylate cyclase: Pcryo_1662.
3',5'-Cyclic AMP => AMP. 3',5'-Cyclic AMP + H2O <=> AMP (R00191, EC 3.1.4.53). Catalysed by 3',5'-cyclic-AMP phosphodiesterase: Pcryo_2339.
Guanine => GMP. GMP + Diphosphate <=> Guanine + 5-Phospho-alpha-D-ribose 1-diphosphate (R01229, EC 2.4.2.8). Catalysed by hypoxanthine phosphoribosyltransferase: Pcryo_1293.
dGTP => dGMP. dGTP + H2O <=> dGMP + Diphosphate (R01855, EC 3.6.1.-). Catalysed by XTP/dITP diphosphohydrolase: Pcryo_2232.
dGMP <=> Deoxyguanosine. dGMP + H2O <=> Deoxyguanosine + Orthophosphate (R01968, EC 3.1.3.5). Catalysed by 5'-nucleotidase: Pcryo_2257; 5'/3'-nucleotidase: Pcryo_0660.
dGMP <=> dGDP. ATP + dGMP <=> ADP + dGDP (R02090, EC 2.7.4.8). Catalysed by guanylate kinase: Pcryo_2003.
N6-Succino-2-amino-2'-deoxyadenylate => dZMP. N6-Succino-2-amino-2'-deoxyadenylate <=> dZMP + Fumarate (R12851, EC 4.3.2.2). Catalysed by adenylosuccinate lyase: Pcryo_1146.
dZMP => dZDP. dZMP + ATP <=> dZDP + ADP (R12852, EC 2.7.4.8). Catalysed by guanylate kinase: Pcryo_2003.
dZDP => dZTP. dZDP + ATP <=> dZTP + ADP (R12853, EC 2.7.4.6). Catalysed by nucleoside-diphosphate kinase: Pcryo_0647.
dGTP => Deoxyguanosine. dGTP + H2O <=> Deoxyguanosine + Triphosphate (R01856, EC 3.1.5.1). Catalysed by dGTPase: Pcryo_1525.
GTP => GMP. GTP + H2O <=> GMP + Diphosphate (R00426, EC 3.6.1.9). Catalysed by nucleoside triphosphate diphosphatase: Pcryo_0121.
GTP => Guanosine 3'-diphosphate 5'-triphosphate. ATP + GTP <=> AMP + Guanosine 3'-diphosphate 5'-triphosphate (R00429, EC 2.7.6.5). Catalysed by GTP pyrophosphokinase: Pcryo_0377; GTP diphosphokinase / guanosine-3',5'-bis(diphosphate) 3'-diphosphatase: Pcryo_2005.
Guanosine 3'-diphosphate 5'-triphosphate <=> Guanosine 3',5'-bis(diphosphate). Guanosine 3'-diphosphate 5'-triphosphate + H2O <=> Guanosine 3',5'-bis(diphosphate) + Orthophosphate (R03409, EC 3.6.1.11, 3.6.1.40). Catalysed by exopolyphosphatase / guanosine-5'-triphosphate,3'-diphosphate pyrophosphatase: Pcryo_0173.
Guanosine 3',5'-bis(diphosphate) <=> GDP. Guanosine 3',5'-bis(diphosphate) + H2O <=> GDP + Diphosphate (R00336, EC 3.1.7.2). Catalysed by GTP diphosphokinase / guanosine-3',5'-bis(diphosphate) 3'-diphosphatase: Pcryo_2005.
GTP => 3',5'-Cyclic GMP. GTP <=> 3',5'-Cyclic GMP + Diphosphate (R00434, EC 4.6.1.1). Catalysed by adenylate cyclase: Pcryo_1662.
IDP <=> ITP. ATP + IDP <=> ADP + ITP (R00722, EC 2.7.4.6). Catalysed by nucleoside-diphosphate kinase: Pcryo_0647.
ITP => IMP. ITP + H2O <=> IMP + Diphosphate (R00720, EC 3.6.1.66). Catalysed by XTP/dITP diphosphohydrolase: Pcryo_2232; nucleoside triphosphate diphosphatase: Pcryo_0121.
alpha-D-Ribose 1-phosphate <=> D-Ribose 5-phosphate (R01057, EC 5.4.2.2). Catalysed by phosphomannomutase / phosphoglucomutase: Pcryo_0569.
XTP => Xanthosine 5'-phosphate. XTP + H2O <=> Xanthosine 5'-phosphate + Diphosphate (R02720, EC 3.6.1.66). Catalysed by XTP/dITP diphosphohydrolase: Pcryo_2232.
dIDP <=> dITP. ATP + dIDP <=> ADP + dITP (R03530, EC 2.7.4.6). Catalysed by nucleoside-diphosphate kinase: Pcryo_0647.
dITP => 2'-Deoxyinosine 5'-phosphate. dITP + H2O <=> 2'-Deoxyinosine 5'-phosphate + Diphosphate (R03531, EC 3.6.1.66). Catalysed by XTP/dITP diphosphohydrolase: Pcryo_2232.
3'-AMP => Adenosine. 3'-AMP + H2O <=> Adenosine + Orthophosphate (R01562, EC 3.1.3.6). Catalysed by 5'/3'-nucleotidase: Pcryo_0660.
Guanosine 3'-phosphate => Guanosine. Guanosine 3'-phosphate + H2O <=> Guanosine + Orthophosphate (R02148, EC 3.1.3.6). Catalysed by 5'/3'-nucleotidase: Pcryo_0660.
Sulfate => Adenylyl sulfate. ATP + Sulfate <=> Diphosphate + Adenylyl sulfate (R00529, EC 2.7.7.4). Catalysed by sulfate adenylyltransferase: Pcryo_1393.

Name of this pathway: Purine metabolism - Psychrobacter cryohalolentis
KEGG pathway pcr00230
Class: Metabolism > Nucleotide metabolism

[Modules complete in this genome]
De novo purine biosynthesis, PRPP + glutamine => IMP (M00048)
Adenine ribonucleotide biosynthesis, IMP => ADP,ATP (M00049)
Guanine ribonucleotide biosynthesis, IMP => GDP,GTP (M00050)
Deoxyribonucleotide biosynthesis, ADP/GDP/CDP/UDP => dATP/dGTP/dCTP/dUTP (M00053)
PRPP biosynthesis, ribose-5P => PRPP (M00005)
Guanine ribonucleotide degradation, GMP => Urate (M00959)
Adenine ribonucleotide degradation, AMP => Urate (M00958)
